DNA replication in Nonlabens ponticola

Class: Genetic information processing. Proteins placed by automatic annotation (unreviewed entries).

Other members. Genes: EJ995_04435 (A0A3S9MWB2)
